Chorismate biosynthesis in Candidatus Thermokryptus mobilis

Class: Metabolic intermediate biosynthesis. Proteins placed by automatic annotation (unreviewed entries).

Sub-pathway: chorismate from D-erythrose 4-phosphate and phosphoenolpyruvate
Step 2 of 7: 3-dehydroquinate synthase (EC 4.2.3.4). Genes: aroB (JGI1_00433, A0A0S4MUA2)
  7-phospho-2-dehydro-3-deoxy-D-arabino-heptonate = 3-dehydroquinate + phosphate [RHEA:21968]
Step 3 of 7: 3-dehydroquinate dehydratase (EC 4.2.1.10). Genes: aroQ (JGI1_01878, A0A0S4NA23)
  3-dehydroquinate = 3-dehydroshikimate + H2O [RHEA:21096]
Step 4 of 7: shikimate dehydrogenase (NADP(+)) (EC 1.1.1.25). Genes: aroE (JGI1_00061, A0A0S4MSH6)
  shikimate + NADP(+) = 3-dehydroshikimate + NADPH + H(+) [RHEA:17737]
Step 5 of 7: shikimate kinase (EC 2.7.1.71). Genes: aroK (JGI1_00432, A0A0S4MTT6)
  shikimate + ATP = 3-phosphoshikimate + ADP + H(+) [RHEA:13121]
Step 6 of 7: 3-phosphoshikimate 1-carboxyvinyltransferase (EC 2.5.1.19). Genes: aroA (JGI1_01299, A0A0S4N379)
  3-phosphoshikimate + phosphoenolpyruvate = 5-O-(1-carboxyvinyl)-3-phosphoshikimate + phosphate [RHEA:21256]
Step 7 of 7: chorismate synthase (EC 4.2.3.5). Genes: aroC (JGI1_02165, A0A0S4ND00)
  5-O-(1-carboxyvinyl)-3-phosphoshikimate = chorismate + phosphate [RHEA:21020]
